# Mucin type O-glycan biosynthesis - Lagenorhynchus albirostris (white-beaked dolphin)
KEGG pathway lalb00512
Organism: Lagenorhynchus albirostris (white-beaked dolphin) (Eukaryotes > Animals > Mammals > Artiodactyla)
Genes are placed on KEGG's reference pathway by orthology. The organism may not use every step.
Class: Metabolism > Glycan biosynthesis and metabolism

O-glycan biosynthesis, mucin type core (module M00056, partly present):
1) [Protein]-L-serine + UDP-N-acetyl-D-galactosamine => Tn antigen. UDP-N-acetyl-D-galactosamine + [Protein]-L-serine <=> UDP + Tn antigen (R05907, EC 2.4.1.41). Catalysed by polypeptide N-acetylgalactosaminyltransferase: GALNT9 (132503948), GALNT17 (132505041), GALNT2 (132506808), GALNT16 (132514899), GALNT10 (132517243), GALNT15 (132520834), GALNT3 (132521794), GALNT5 (132521821), GALNT13 (132521825), 132523104, GALNT12 (132523493), GALNT7 (132523925), GALNTL6 (132523926), GALNTL5 (132524061), GALNT11 (132524441), GALNT18 (132526002), 132528102, GALNT4 (132528882), GALNT6 (132529557), GALNT14 (132531124), GALNT1 (132532390).
2) Tn antigen => Thomsen-Friedenreich antigen. UDP-D-galactose + Tn antigen <=> UDP + Thomsen-Friedenreich antigen (R05908, EC 2.4.1.122). Catalysed by glycoprotein-N-acetylgalactosamine 3-beta-galactosyltransferase: C1GALT1 (132524262); C1GALT1-specific chaperone 1: C1GALT1C1 (132513004), 132518023, C1GALT1C1L (132531876).
3) Thomsen-Friedenreich antigen => (Gal)1 (GalNAc)1 (GlcNAc)1 (Ser/Thr)1. UDP-N-acetyl-D-glucosamine + Thomsen-Friedenreich antigen <=> UDP + G00025 (R05912, EC 2.4.1.102). Catalysed by beta-1,3-galactosyl-O-glycosyl-glycoprotein beta-1,6-N-acetylglucosaminyltransferase: GCNT1 (132523581); N-acetylglucosaminyltransferase 3, mucin type: GCNT3 (132531575); beta-1,6-N-acetylglucosaminyltransferase 4: GCNT4 (132518110).
4) From the product of step 1: Tn antigen => (GalNAc)1 (GlcNAc)1 (Ser/Thr)1. Reaction R05909. No gene is listed for this step.
5) (GalNAc)1 (GlcNAc)1 (Ser/Thr)1 => (GalNAc)1 (GlcNAc)2 (Ser/Thr)1. UDP-N-acetyl-D-glucosamine + G00028 <=> UDP + G00029 (R05915, EC 2.4.1.148). Catalysed by N-acetylglucosaminyltransferase 3, mucin type: GCNT3.
6) From the product of step 1: Tn antigen => (GalNAc)1 (GlcNAc)1 (Ser/Thr)1. UDP-N-acetyl-D-glucosamine + Tn antigen <=> UDP + G00031 (R05910, EC 2.4.1.102). Catalysed by beta-1,3-galactosyl-O-glycosyl-glycoprotein beta-1,6-N-acetylglucosaminyltransferase: GCNT1.

Further reactions:
* Tn antigen => Sialyl-Tn antigen. CMP-N-acetylneuraminate + Tn antigen <=> CMP + Sialyl-Tn antigen (R05911, EC 2.4.3.3). Catalysed by alpha-N-acetylgalactosaminide alpha-2,6-sialyltransferase (sialyltransferase 7A): ST6GALNAC1 (132511942).
* Thomsen-Friedenreich antigen => Sialyl T antigen. CMP-N-acetylneuraminate + Thomsen-Friedenreich antigen <=> CMP + Sialyl T antigen (R05913, EC 2.4.3.4). Catalysed by beta-galactoside alpha-2,3-sialyltransferase (sialyltransferase 4A): ST3GAL1 (132508421); beta-galactoside alpha-2,3-sialyltransferase (sialyltransferase 4B): ST3GAL2 (132510118).
* Sialyl T antigen => (Gal)1 (GalNAc)1 (Neu5Ac)2 (Ser/Thr)1. CMP-N-acetylneuraminate + Sialyl T antigen <=> CMP + G00027 (R05914, EC 2.4.3.3, 2.4.3.7). Catalysed by N-acetylgalactosaminide alpha-2,6-sialyltransferase (sialyltransferase 7C): ST6GALNAC3 (132514682); N-acetylgalactosaminide alpha-2,6-sialyltransferase (sialyltransferase 7D): ST6GALNAC4 (132523332); alpha-N-acetylgalactosaminide alpha-2,6-sialyltransferase (sialyltransferase 7A): ST6GALNAC1; alpha-N-acetylgalactosaminide alpha-2,6-sialyltransferase (sialyltransferase 7B): 132511027.
* Thomsen-Friedenreich antigen => (Gal)1 (GalNAc)1 (Neu5Ac)1 (Ser/Thr)1. CMP-N-acetylneuraminate + Thomsen-Friedenreich antigen <=> CMP + G10794 (R12704, EC 2.4.3.3). Catalysed by alpha-N-acetylgalactosaminide alpha-2,6-sialyltransferase (sialyltransferase 7A): ST6GALNAC1; alpha-N-acetylgalactosaminide alpha-2,6-sialyltransferase (sialyltransferase 7B): 132511027.
* (GalNAc)1 (GlcNAc)1 (Ser/Thr)1 => (Gal)1 (GalNAc)1 (GlcNAc)1 (Ser/Thr)1. UDP-D-galactose + G00031 <=> UDP + G00032 (R07628, EC 2.4.1.-). Catalysed by beta-1,4-galactosyltransferase 5: B4GALT5 (132506067), 132521701.
